MapMan bin: Vesicle trafficking > post-Golgi trafficking > target membrane fusion > membrane fusion complexes > Qc-type SNARE components > SYP5-group component
Species: Acer truncatum
Database: MapMan bin assignment (PLAZA 5.0)
Identifier: 22.3.5.1.4.1
Parent bin: Vesicle trafficking > post-Golgi trafficking > target membrane fusion > membrane fusion complexes > Qc-type SNARE components

Genes assigned to this bin (2):
- Atru.chr2.3538
- Atru.chr2.3557
